7,8-dihydroneopterin triphosphate biosynthesis in Chromatium okenii

Class: Cofactor biosynthesis. Proteins placed by automatic annotation (unreviewed entries).

Sub-pathway: 7,8-dihydroneopterin triphosphate from GTP
Step 1 of 1: GTP cyclohydrolase I (EC 3.5.4.16). Genes: folE2 (CXB77_13940, A0A2S7XNM1)
  GTP + H2O = 7,8-dihydroneopterin 3'-triphosphate + formate + H(+) [RHEA:17473]
